# Arginine biosynthesis - Sporisorium graminicola
KEGG pathway sgra00220
Organism: Sporisorium graminicola (Eukaryotes > Fungi > Basidiomycetes > Ustilaginomycetes)
Genes are placed on KEGG's reference pathway by orthology. The organism may not use every step.
Class: Metabolism > Amino acid metabolism

[Ornithine biosynthesis, glutamate => ornithine (module M00028, complete in this genome)]
1) L-Glutamate => N-Acetyl-L-glutamate. Acetyl-CoA + L-Glutamate <=> CoA + N-Acetyl-L-glutamate (R00259, EC 2.3.1.1). Catalysed by amino-acid N-acetyltransferase: EX895_000261; glutamate N-acetyltransferase / amino-acid N-acetyltransferase: EX895_005323.
2) N-Acetyl-L-glutamate => N-Acetyl-L-glutamate 5-phosphate. ATP + N-Acetyl-L-glutamate <=> ADP + N-Acetyl-L-glutamate 5-phosphate (R02649, EC 2.7.2.8). Catalysed by N-acetyl-gamma-glutamyl-phosphate reductase / acetylglutamate kinase: EX895_006259.
3) N-Acetyl-L-glutamate 5-phosphate => N-Acetyl-L-glutamate 5-semialdehyde. N-Acetyl-L-glutamate 5-semialdehyde + Orthophosphate + NADP+ <=> N-Acetyl-L-glutamate 5-phosphate + NADPH + H+ (R03443, EC 1.2.1.38). Catalysed by N-acetyl-gamma-glutamyl-phosphate reductase / acetylglutamate kinase: EX895_006259.
4) N-Acetyl-L-glutamate 5-semialdehyde => N-Acetylornithine. N-Acetylornithine + 2-Oxoglutarate <=> N-Acetyl-L-glutamate 5-semialdehyde + L-Glutamate (R02283, EC 2.6.1.11). Catalysed by acetylornithine aminotransferase: EX895_002715.
5) N-Acetylornithine <=> L-Ornithine. N-Acetylornithine + L-Glutamate <=> L-Ornithine + N-Acetyl-L-glutamate (R02282, EC 2.3.1.35). Catalysed by glutamate N-acetyltransferase / amino-acid N-acetyltransferase: EX895_005323.

[Arginine biosynthesis, ornithine => arginine (module M00844, complete in this genome)]
1) Carbamoyl phosphate + L-Ornithine => L-Citrulline. Carbamoyl phosphate + L-Ornithine <=> Orthophosphate + L-Citrulline (R01398, EC 2.1.3.3). Catalysed by ornithine carbamoyltransferase: EX895_006510.
2) L-Citrulline + L-Aspartate => N-(L-Arginino)succinate. ATP + L-Citrulline + L-Aspartate <=> AMP + Diphosphate + N-(L-Arginino)succinate (R01954, EC 6.3.4.5). Catalysed by argininosuccinate synthase: EX895_000302.
3) N-(L-Arginino)succinate => L-Arginine + Fumarate. N-(L-Arginino)succinate <=> Fumarate + L-Arginine (R01086, EC 4.3.2.1). Catalysed by argininosuccinate lyase: EX895_002063.

[Ornithine-ammonia cycle (module M00978, partly present)]
1) Ammonia => L-Glutamine. ATP + L-Glutamate + Ammonia <=> ADP + Orthophosphate + L-Glutamine (R00253, EC 6.3.1.2). Catalysed by glutamine synthetase: EX895_005139, EX895_006500.
2) L-Glutamine => Carbamoyl phosphate. 2 ATP + L-Glutamine + HCO3- + H2O <=> 2 ADP + Orthophosphate + L-Glutamate + Carbamoyl phosphate (R00575, EC 6.3.5.5). Catalysed by carbamoyl-phosphate synthase large subunit: EX895_003711; carbamoyl-phosphate synthase small subunit: EX895_004661; carbamoyl-phosphate synthase / aspartate carbamoyltransferase: EX895_006517.
3) Carbamoyl phosphate => L-Citrulline. Reaction R01398 (EX895_006510), as in step 1 of module M00844.
4) L-Citrulline => N-(L-Arginino)succinate. Reaction R01954 (EX895_000302), as in step 2 of module M00844.
5) N-(L-Arginino)succinate => L-Arginine. Reaction R01086 (EX895_002063), as in step 3 of module M00844.
6) L-Arginine => CO2 + Ammonia. Reaction R13308. No gene is listed for this step.

[Further reactions]
* L-Arginine => L-Ornithine + Urea. L-Arginine + H2O <=> L-Ornithine + Urea (R00551, EC 3.5.3.1). Catalysed by arginase: EX895_005725.
* L-Glutamate <=> Ammonia. L-Glutamate + NAD+ + H2O <=> 2-Oxoglutarate + Ammonia + NADH + H+ (R00243, EC 1.4.1.2). Catalysed by glutamate dehydrogenase: EX895_003467.
* L-Glutamate <=> Ammonia. L-Glutamate + NADP+ + H2O <=> 2-Oxoglutarate + Ammonia + NADPH + H+ (R00248, EC 1.4.1.4). Catalysed by glutamate dehydrogenase (NADP+): EX895_001871.
* L-Glutamine => Ammonia. L-Glutamine + H2O <=> L-Glutamate + Ammonia (R00256, EC 6.3.5.5). Catalysed by carbamoyl-phosphate synthase large subunit: EX895_003711; carbamoyl-phosphate synthase small subunit: EX895_004661; carbamoyl-phosphate synthase / aspartate carbamoyltransferase: EX895_006517.
* Urea => Ammonia + HCO3-. Urea + 2 H2O <=> HCO3- + 2 Ammonia (R13420, EC 3.5.1.5). Catalysed by urease: EX895_003527.
* 2-Oxoglutarate => L-Glutamate. L-Alanine + 2-Oxoglutarate <=> Pyruvate + L-Glutamate (R00258, EC 2.6.1.2). Catalysed by alanine transaminase: EX895_001177.
* 2-Oxoglutarate => L-Glutamate. L-Aspartate + 2-Oxoglutarate <=> Oxaloacetate + L-Glutamate (R00355, EC 2.6.1.1). Catalysed by aspartate aminotransferase, cytoplasmic: EX895_002128; aspartate aminotransferase, mitochondrial: EX895_000818.

[Modules complete in this genome]
* Ornithine biosynthesis, glutamate => ornithine (M00028)
* Arginine biosynthesis, ornithine => arginine (M00844)
